Organism: Saccharomonospora azurea NA-128. Proteins placed by automatic annotation (unreviewed entries).

Member: phosphatidylglycerol--prolipoprotein diacylglyceryl transferase (EC 2.5.1.145). Genes: lgt (SacazDRAFT_01524, H8G8P3)
  L-cysteinyl-[prolipoprotein] + a 1,2-diacyl-sn-glycero-3-phospho-(1'-sn-glycerol) = an S-1,2-diacyl-sn-glyceryl-L-cysteinyl-[prolipoprotein] + sn-glycerol 1-phosphate + H(+) [RHEA:56712]

Pathway: lipoprotein biosynthesis (diacylglyceryl transfer) (protein modification) in Saccharomonospora azurea NA-128.
